A KEGG organism pathway
Organism: Flavobacterium pallidum (Prokaryotes > Bacteria > Bacteroidota > Flavobacterium)
Genes are placed on KEGG's reference pathway by orthology. The organism may not use every step.

Reactions:
* Octadecanoyl-[acyl-carrier protein] => Oleoyl-[acyl-carrier protein]. Octadecanoyl-[acyl-carrier protein] + 2 Reduced ferredoxin + Oxygen + 2 H+ <=> Oleoyl-[acyl-carrier protein] + 2 Oxidized ferredoxin + 2 H2O (R03370, EC 1.14.19.2). Catalysed by acyl-[acyl-carrier protein] desaturase: HYN49_03225.

This pathway is Biosynthesis of unsaturated fatty acids - Flavobacterium pallidum.
KEGG pathway fpal01040
Class: Metabolism > Lipid metabolism
